Organism: Knoellia koreensis. Proteins placed by automatic annotation (unreviewed entries).

Sub-pathway: ppGpp from GTP
Step 1 of 2: GTP diphosphokinase (EC 2.7.6.5). Genes: HJG52_03350 (A0A849HFN7)
  GTP + ATP = guanosine 3'-diphosphate 5'-triphosphate + AMP [RHEA:22088]

Pathway: ppGpp biosynthesis (purine metabolism) in Knoellia koreensis.
